EMBL GEMs Streptococcus suis BM407, a genome-scale metabolic model of Streptococcus suis BM407: subsystems with one or two reactions
The model file names no subsystems; reactions are grouped by the subsystem or pathway that their identifiers have in BiGG, VMH, KEGG or MetaCyc, so a group may be only a fragment of its pathway.

PHAs Metabolism
- (R)-3-Hydroxyhexanoyl-[acyl-carrier protein] + CoA <=> Acyl carrier protein + (R)-Hydroxyhexanoyl-CoA in the cytosol. 3 Hydroxyacyl ACPCoA Transacylase, no gene assigned.
- 3-Oxohexanoyl-CoA + H+ + NADPH <=> NADP+ + (R)-Hydroxyhexanoyl-CoA in the cytosol. 3R  3 Hydroxyacyl CoANADP oxidoreductase (EC 1.1.1.36), no gene assigned.

Carbohydrate Metabolism
- (S)-2-Acetolactate + H+ => CO2 + R Acetoin in the cytosol. Acetolactate decarboxylase (EC 4.1.1.5), encoded by YP_003029093.1.

Vitamins & Cofactor Biosynthesis
- Acyl carrier protein + H2O => Apoprotein + H+ + Pantetheine 4'-phosphate in the cytosol. [acyl-carrier-protein] phosphodiesterase (EC 3.1.4.14), encoded by YP_003029164.1.

Vitamins and Cofactor Biosynthesis
- CoA + H2O => 2 H+ + Pantetheine 4'-phosphate + Adenosine 3',5'-bisphosphate in the cytosol. Acyl Carrier Protein Synthase (EC 3.6.1.-), encoded by YP_003028018.1.
- D-4'-Phosphopantothenate + CTP + L-Cysteine => N-((R)-4-Phosphopantothenoyl)-L-cysteine + CDP + H+ + Phosphate in the cytosol. Phosphopantothenate-cysteine ligase (EC 6.3.2.5), encoded by YP_003028912.1 or YP_003028913.1.

Alternate Carbon, Butanediol Metabolism
- CoA + NAD+ + R Acetoin => Acetaldehyde + Acetyl-CoA + H+ + NADH in the cytosol. Acetoin dehydrogenase, no gene assigned.

Pyruvate Met
- Acetyl phosphate + H2O => Acetate + H+ + Phosphate in the cytosol. Acylphosphatase (2) (EC 3.6.1.7), encoded by YP_003029296.1.

Nucleotides
- DAMP + DATP <=> 2 DADP in the cytosol. Adenylate kinase (d form), encoded by YP_003027875.1.

Murein Recycling
- Two linked disacharide tetrapeptide murein units (uncrosslinked, middle of chain) => 2 N-Acetyl-D-glucosamine(anhydrous)N-Acetylmuramyl-tetrapeptide in the periplasm. Murein lytic transglycosylase (murein4p4p) (periplasm), no gene assigned.
- N-Acetyl-D-glucosamine(anhydrous)N-Acetylmuramyl-tetrapeptide + H2O => L-alanine-D-glutamate-meso-2,6-diaminoheptanedioate-D-alanine + N-Acetyl-D-glucosamine(anhydrous)N-Acetylmuramic acid in the periplasm. N-Acetyl-D-glucosamine(anhydrous)N-Acetylmuramyl-tetrapeptide amidase (periplasm), no gene assigned.

Purine metabolism (De novo)
- 5-amino-1-(5-phospho-D-ribosyl)imidazole + ATP + CO2 + H2O => 5-amino-1-(5-phospho-D-ribosyl)imidazole-4-carboxylate + ADP + 2 H+ + Phosphate in the cytosol. Phosphoribosylaminoimidazole carboxylase  ATP dependent, encoded by YP_003027819.1 and YP_003027820.1.

TCA cycle
- NAD+ + Dihydrolipoamide => H+ + NADH + Lipoamide in the cytosol. Pyruvate dehydrogenase (dihydrolipoamide dehydrogenase) reversible (EC 1.8.1.4), encoded by YP_003028909.1 or YP_003029403.1.
- 2-Oxoglutarate + H+ + Lipoamide <=> CO2 + S Succinyldihydrolipoamide in the cytosol. Oxoglutarate dehydrogenase (lipoamide) (EC 1.2.4.2), no gene assigned.

Glycerolipid metabolism
- D-Glyceraldehyde + H+ + NADPH => Glycerol + NADP+ in the cytosol. Alcohol dehydrogenase  glycerol  NADP (EC 1.1.1.72), encoded by YP_003029205.1 or YP_003029676.1.
- ATP + Dihydroxyacetone => ADP + Dihydroxyacetone phosphate + H+ in the cytosol. Dihydroxyacetone kinase (EC 2.7.1.29), encoded by YP_003028900.1 or YP_003029508.1.

ATP-driven transport
- ATP [cytosol] + H2O [cytosol] + L-Arginine [extracellular space] => ADP [cytosol] + L-Arginine [cytosol] + H+ [cytosol] + Phosphate [cytosol]. L-arginine transport via ABC system (EC 3.6.3.21), encoded by YP_003028198.1 and YP_003029020.1 and YP_003029022.1.
- ATP [cytosol] + H2O [cytosol] + L-Threonine [extracellular space] => ADP [cytosol] + H+ [cytosol] + Phosphate [cytosol] + L-Threonine [cytosol]. L-threonine transport via ABC system, encoded by YP_003029141.1 and YP_003029142.1 and YP_003029143.1 and YP_003029144.1 and YP_003029145.1.

Aromatic Compound degradation
- ATP + CoA + 4 H+ + Benzoate => AMP + Diphosphate + Benzoyl-CoA in the cytosol. Benzoate CoA ligase (EC 6.2.1.25), no gene assigned.
- CoA + 4 H+ + O-Succinylbenzoyl-CoA <=> Succinyl-CoA + Benzoyl-CoA in the cytosol. Benzoylsuccinyl-CoA thiolase, no gene assigned.

Nitrogen metabolism
- ATP + CO2 + Ammonium <=> ADP + Carbamoyl phosphate + 2 H+ in the cytosol. Carbamate kinase (EC 2.7.2.2), encoded by YP_003028963.1.
- 3 Ubiquinol-8 [cytosol] + 2 H+ [periplasm] + Nitrite [periplasm] => 3 Ubiquinone-8 [cytosol] + 2 H2O [periplasm] + Ammonium [periplasm]. Nitrite Reductase (Ubiquinole-8, periplasm), no gene assigned.

Membrane bioenergetics
- 4 H+ [cytosol] + 0.5 O2 [cytosol] + Menaquinol 7 [cytosol] => H2O [cytosol] + 4 H+ [extracellular space] + Menaquinone 7 [cytosol]. Menauinol oxidase  72 protons, no gene assigned.
- H+ + NADH + Menaquinone 7 => NAD+ + Menaquinol 7 in the cytosol. NADH dehydrogenase  Menaquinone 7  no proton, encoded by YP_003029333.1.

Other Amino Acid Metabolism
- D-Alanine + H2O + O2 => Hydrogen peroxide + Ammonium + Pyruvate in the cytosol. D amino acid oxidase (EC 1.4.3.3), encoded by YP_003029026.1.

Polyprenyl Metabolism
- Farnesyl diphosphate + 7 Isopentenyl diphosphate => 7 Diphosphate + All trans Decaprenyl diphosphate in the cytosol. Decaprenyl synthase (EC 2.5.1.91), no gene assigned.
- Isopentenyl diphosphate + All trans Decaprenyl diphosphate => Diphosphate + Undecaprenyl diphosphate in the cytosol. Undecaprenyl-diphosphate synthase, encoded by YP_003029515.1.

Fatty acid synthesis
- 3 H+ + Malonyl-[acyl-carrier protein] + 2 NADPH + Octadecanoyl-ACP (n-C18:0ACP) => Acyl carrier protein + CO2 + H2O + 2 NADP+ + Eicosanoyl-ACP (n-C20:0) in the cytosol. Fatty acid biosynthesis (n-C20:0), no gene assigned.

Fructose and mannose metabolism
- D-Fructose 1-phosphate <=> Dihydroxyacetone phosphate + D-Glyceraldehyde in the cytosol. D Fructose 1 phosphate D glyceraldehyde 3 phosphate lyase (EC 4.1.2.13), encoded by YP_003028074.1.

Energy Metabolism
- 2 Fe3+ [extracellular space] + Ubiquinol [cytosol] => 2 Fe2+ [extracellular space] + 2 H+ [extracellular space] + Ubiquinone [cytosol]. Quinon:iron(III) oxidoreductase, no gene assigned.

Glutamate metabolism
- ATP + L-Glutamate + Ammonium => ADP + L-Glutamine + H+ + Phosphate in the cytosol. Glutamine synthetase (EC 6.3.1.2), encoded by YP_003027932.1.
- L-Glutamate + H2O + NADP+ <=> 2-Oxoglutarate + H+ + NADPH + Ammonium in the cytosol. Glutamate dehydrogenase (NADP) (EC 1.4.1.4), encoded by YP_003028001.1.

Glucan Metabolism
- 3 H2O + Beta-1,3/1,4-glucan (Barley, n=4, Glc beta1->3,4 Glc) => 4 D-Glucose in the cytosol. Glucan hydrolysis by beta-1,4- and beta-1,3 glucosidase, encoded by YP_003028541.1 or YP_003028961.1 or YP_003029678.1.
- 5 H2O + Beta-1,3/1,4-glucan (Barley, n=6, Glc beta1->3,4 Glc) => 6 D-Glucose in the cytosol. Glucan hydrolysis by beta-1,4- and beta-1,3 glucosidase, encoded by YP_003028541.1 or YP_003028961.1 or YP_003029678.1.

Glyoxylate Metabolism
- 2 Glyoxylate + H+ => 2-Hydroxy-3-oxopropanoate + CO2 in the cytosol. Glyoxalate carboligase (EC 4.1.1.47), no gene assigned.
- ATP + (R)-Glycerate => 3-Phospho-D-glycerate + ADP + H+ in the cytosol. Glycerate kinase (EC 2.7.1.31), encoded by YP_003029103.1.

Glyoxylate and dicarboxylate metabolism
- Glycine + H2O + O2 => Glyoxylate + Hydrogen peroxide + Ammonium in the cytosol. Glycine oxidase (EC 1.4.3.19, 1.4.3.3), encoded by YP_003029026.1.

Calvin cycle/Pentose phosphate pathway
- (R)-S-Lactoylglutathione <=> Reduced glutathione + Methylglyoxal in the cytosol. Glyoxalase I; Ni-dependent (EC 4.4.1.5), encoded by YP_003029226.1.

Glutathione metabolism
- 2 Reduced glutathione + Hydrogen peroxide => Oxidized glutathione + 2 H2O in the cytosol. Glutathione peridoxase (EC 1.11.1.9), encoded by YP_003028946.1.

Laminarine Metabolism
- H2O + Laminaribiose => 2 D-Glucose in the cytosol. Laminaribiase, encoded by YP_003028541.1 or YP_003029678.1.
- 14 H2O + Laminarin (n=30 repeat units, beta -1,3 glc) => 15 Laminaribiose in the extracellular space. Laminarinase (extracellular), encoded by YP_003028961.1.

Nicotinate and nicotinamide metabolism
- H+ + Nicotinate + 5-Phospho-alpha-D-ribose 1-diphosphate => Nicotinate D-ribonucleotide + Diphosphate in the cytosol. NAPRTase (EC 2.4.2.11), encoded by YP_003029257.1.

Purine metabolism
- ATP + IDP => ADP + ITP in the cytosol. Nucleoside diphosphate kinase  ATPIDP (EC 2.7.4.6), encoded by YP_003028792.1.

Biomass and maintenance functions
- ATP + H2O => ADP + H+ + Phosphate in the cytosol. Nucleoside-triphosphatase (ATP) (EC 3.6.4.9), encoded by YP_003027802.1 or YP_003028043.1 or YP_003029545.1.
- ATP + H2O => ADP + H+ + Phosphate in the cytosol. ATP maintenance requirement (EC 3.6.1.15, 3.6.1.3, 3.6.1.5), spontaneous (no gene).

Amino Acid Metabolism
- Glyceraldehyde 3-phosphate + L-Glutamine + Alpha-D-Ribose 5-phosphate => L-Glutamate + H+ + 3 H2O + Phosphate + Pyridoxal 5'-phosphate in the cytosol. Pyridoxal-5-phosphate synthase, no gene assigned.

Anaplerotic Reactions
- H2O + Diphosphate => H+ + 2 Phosphate in the cytosol. Inorganic diphosphatase (EC 3.6.1.1), encoded by YP_003028657.1 or YP_003029250.1.
- CO2 + H2O + Phosphoenolpyruvate => H+ + Oxaloacetate + Phosphate in the cytosol. Phosphoenolpyruvate carboxylase (EC 4.1.1.31), encoded by YP_003028298.1.

Propanoate metabolism
- ATP + Bicarbonate + Propanoyl-CoA => ADP + H+ + (S)-Methylmalonyl-CoA + Phosphate in the cytosol. Propionyl-CoA carboxylase (EC 6.4.1.3), no gene assigned.

Histidine metabolism
- ATP + Alpha-D-Ribose 5-phosphate <=> AMP + H+ + 5-Phospho-alpha-D-ribose 1-diphosphate in the cytosol. Phosphoribosylpyrophosphate synthetase (EC 2.7.6.1), encoded by YP_003027807.1 or YP_003028611.1.

Starch metabolism
- 399 H2O + Pullulan (n=1200 repeat units, alpha-1,4 and alph-1,6 bounds) => 400 Maltotriose in the extracellular space. Pullulane hydrolysis by alpha-1,6 pullulanase and ?, encoded by YP_003029671.1.

Pyridoxine Metabolism
- 2 Hydrogen peroxide + Pyridoxamine => 2 H2O + Ammonium + 0.5 O2 + Pyridoxal in the cytosol. Pyridoxal oxidase (EC 1.4.3.5), no gene assigned.

Raffinose Metabolism
- H2O + Raffinose => D-Fructose + Melibiose in the cytosol. Raffinose hydrolyzing enzyme (EC 3.2.1.26), encoded by YP_003028381.1 or YP_003029388.1.

Alternate Carbon source
- H2O + Raffinose => D-Fructose + Melibiose in the periplasm. Raffinose hydrolase (EC 3.2.1.26), encoded by YP_003028381.1.

Sulfur metabolism
- 3 Menaquinol 8 [cytosol] + 2 H+ [periplasm] + Sulfite [periplasm] => 3 Menaquinone 8 [cytosol] + 3 H2O [periplasm] + Hydrogen sulfide [periplasm]. Sulfite reductase (menaquinol) periplasmic, no gene assigned.

Lipopolysaccharide biosynthesis
- DTDP-L-rhamnose + NADP+ <=> DTDP-4-dehydro-6-deoxy-L-mannose + H+ + NADPH in the cytosol. DTDP-4-dehydrorhamnose reductase (EC 1.1.1.133), encoded by YP_003028419.1.

Glycine, serine, alanine, and threonine metabolism
- L-Allo-threonine => Acetaldehyde + Glycine in the cytosol. L-allo-Threonine Aldolase (EC 4.1.2.5), encoded by YP_003028781.1.
- L-Threonine => Acetaldehyde + Glycine in the cytosol. Threonine aldolase (EC 4.1.2.5), encoded by YP_003028781.1 or YP_003028848.1.

Nucleotide interconversion
- DUMP + Reduced FMN + 5,10-Methylenetetrahydrofolate => DTMP + FMN + 5,6,7,8-Tetrahydrofolate in the cytosol. TMDSf (EC 2.1.1.45), no gene assigned.

Thiamine metabolism
- H2O + Thiamin => 4-Amino-5-hydroxymethyl-2-methylpyrimidine + 4-Methyl-5-(2-hydroxyethyl)-thiazole + H+ in the cytosol. Thiaminase (EC 3.5.99.2), no gene assigned.

Tryptophan metabolism
- 2-Oxoglutarate + L-Tryptophan <=> L-Glutamate + Indolepyruvate in the cytosol. Tryptophan transaminase (EC 2.6.1.27), encoded by YP_003029428.1.

Aminosugar metabolism
- H2O + UDP-N-acetyl-D-glucosamine => N-Acetyl-D-mannosamine + H+ + UDP in the cytosol. UDP-N-acetyl-D-glucosamine 2-epimerase (Hydrolysis) (EC 5.1.3.7), encoded by YP_003028993.1.